UBP1: predicted functional interactions
Reactome functional interaction network. Organism: Homo sapiens.

- UBP1 has a predicted functional interaction (classifier score) with CIC (0.91), FOXD3 (0.91), FOXE1 (0.91), HCFC2 (0.91), TFCP2 (0.94), TFCP2L1 (0.99), ZBTB18 (0.91), ZNF184 (0.91).